EMBL GEMs Streptomyces griseochromogenes ATCC 14511: Cofactor and Prosthetic Group Biosynthesis
Organism: Streptomyces griseochromogenes ATCC 14511
132 reactions and 143 genes.
The model file names no subsystems; reactions are grouped by the subsystem or pathway that their identifiers have in BiGG, VMH, KEGG or MetaCyc, so a group may be only a fragment of its pathway.

1. Acyl-carrier protein synthase, EC 2.7.8.7
   Apoprotein + CoA => Acyl carrier protein + H+ + Adenosine 3',5'-bisphosphate  (cytosol)
   Genes: WP_067299872.1 or WP_079147080.1

2. 4-amino-4-deoxychorismate synthase, EC 2.6.1.85
   Chorismate + L-Glutamine => 4-amino-4-deoxychorismate + L-Glutamate  (cytosol)
   Genes: WP_067299188.1 and WP_067312527.1

3. 4-aminobenzoate synthase, EC 4.1.3.38
   4-amino-4-deoxychorismate => 4-Aminobenzoate + H+ + Pyruvate  (cytosol)
   Genes: WP_079147092.1

4. Dihydropteroate synthase, EC 2.5.1.15
   4-Aminobenzoate + 6-hydroxymethyl-dihydropterin pyrophosphate => Dihydropteroate + Diphosphate  (cytosol)
   Genes: WP_067299620.1 or WP_067300219.1

5. Dihydrofolate synthase, EC 6.3.2.17
   ATP + Dihydropteroate + L-Glutamate => ADP + 7,8-Dihydrofolate + H+ + Phosphate  (cytosol)
   Genes: WP_067314468.1

6. Dihydrofolate reductase, EC 1.5.1.3
   7,8-Dihydrofolate + H+ + NADPH <=> NADP+ + 5,6,7,8-Tetrahydrofolate  (cytosol)
   Genes: WP_067306400.1

7. 1-deoxy-D-xylulose 5-phosphate synthase, EC 2.2.1.7
   Glyceraldehyde 3-phosphate + H+ + Pyruvate => CO2 + 1-deoxy-D-xylulose 5-phosphate  (cytosol)
   Genes: WP_067302463.1 or WP_079146660.1

8. 1-deoxy-D-xylulose reductoisomerase, EC 1.1.1.267
   1-deoxy-D-xylulose 5-phosphate + H+ + NADPH => 2-C-methyl-D-erythritol 4-phosphate + NADP+  (cytosol)
   Genes: WP_067301527.1

9. 2-C-methyl-D-erythritol 4-phosphate cytidylyltransferase, EC 2.7.7.60
   2-C-methyl-D-erythritol 4-phosphate + CTP + H+ => 4-(cytidine 5'-diphospho)-2-C-methyl-D-erythritol + Diphosphate  (cytosol)
   Genes: WP_067314403.1 or WP_067316095.1

10. 4-(cytidine 5'-diphospho)-2-C-methyl-D-erythritol kinase, EC 2.7.1.148
   4-(cytidine 5'-diphospho)-2-C-methyl-D-erythritol + ATP => 2-phospho-4-(cytidine 5'-diphospho)-2-C-methyl-D-erythritol + ADP + H+  (cytosol)
   Genes: WP_067315408.1

11. 2-C-methyl-D-erythritol 2,4-cyclodiphosphate synthase, EC 4.6.1.12
   2-phospho-4-(cytidine 5'-diphospho)-2-C-methyl-D-erythritol => 2-C-methyl-D-erythritol 2,4-cyclodiphosphate + CMP  (cytosol)
   Genes: WP_067316094.1

12. 2C-methyl-D-erythritol 2,4 cyclodiphosphate dehydratase
   2-C-methyl-D-erythritol 2,4-cyclodiphosphate + NADH => 1-hydroxy-2-methyl-2-(E)-butenyl 4-diphosphate + H2O + NAD+  (cytosol)
   Genes: WP_067301532.1

13. 1-hydroxy-2-methyl-2-(E)-butenyl 4-diphosphate reductase (dmpp), EC 1.17.1.2
   H+ + 1-hydroxy-2-methyl-2-(E)-butenyl 4-diphosphate + NADH => Dimethylallyl diphosphate + H2O + NAD+  (cytosol)
   Genes: WP_067015219.1 or WP_099053008.1

14. Dimethylallyltranstransferase, EC 2.5.1.1
   Dimethylallyl diphosphate + Isopentenyl diphosphate => Geranyl diphosphate + Diphosphate  (cytosol)
   Genes: WP_067299788.1 or WP_067308311.1 or WP_099053065.1

15. Geranyltranstransferase, EC 2.5.1.10
   Geranyl diphosphate + Isopentenyl diphosphate => Farnesyl diphosphate + Diphosphate  (cytosol)
   Genes: WP_067299788.1 or WP_067300133.1 or WP_067308311.1 or WP_099053285.1

16. Heme O synthase, EC 2.5.1.-
   Farnesyl diphosphate + H2O + Protoheme => Heme O + Diphosphate  (cytosol)

17. Octaprenyl pyrophosphate synthase, EC 2.5.1.90
   Farnesyl diphosphate + 5 Isopentenyl diphosphate => All-trans-Octaprenyl diphosphate + 5 Diphosphate  (cytosol)
   Genes: WP_067299788.1

18. 1,4-dihydroxy-2-naphthoate octaprenyltransferase, EC 2.5.1.74
   1,4-Dihydroxy-2-naphthoate + H+ + All-trans-Octaprenyl diphosphate => 2-Demethylmenaquinol 8 + CO2 + Diphosphate  (cytosol)
   Genes: WP_067299734.1 and WP_067299735.1

19. S-adenosylmethione:2-demthylmenaquinole methyltransferase (menaquinone 8), EC 2.1.1.163
   2-Demethylmenaquinol 8 + S-Adenosyl-L-methionine => S-Adenosyl-L-homocysteine + H+ + Menaquinol 8  (cytosol)
   Genes: WP_067303592.1 or WP_067313338.1 or WP_067316291.1

20. Hydroxybenzoate octaprenyltransferase, EC 2.5.1.39
   4-Hydroxybenzoate + All-trans-Octaprenyl diphosphate => 3-Octaprenyl-4-hydroxybenzoate + Diphosphate  (cytosol)

21. Octaprenyl-hydroxybenzoate decarboxylase, EC 4.1.1.98
   3-Octaprenyl-4-hydroxybenzoate + H+ => 2-Octaprenylphenol + CO2  (cytosol)
   Genes: WP_067299733.1 or WP_067299735.1 or WP_067317976.1 or (WP_067299733.1 and WP_067317976.1)

22. 2-Octaprenylphenol hydroxylase
   2-Octaprenylphenol + 0.5 O2 => 2-Octaprenyl-6-hydroxyphenol  (cytosol)
   Genes: WP_067305868.1

23. Isopentenyl-diphosphate D-isomerase, EC 5.3.3.2
   Isopentenyl diphosphate <=> Dimethylallyl diphosphate  (cytosol)
   Genes: WP_067302842.1 or WP_067304053.1 or WP_067312798.1

24. 1-hydroxy-2-methyl-2-(E)-butenyl 4-diphosphate reductase (ipdp), EC 1.17.1.2
   H+ + 1-hydroxy-2-methyl-2-(E)-butenyl 4-diphosphate + NADH => H2O + Isopentenyl diphosphate + NAD+  (cytosol)
   Genes: WP_067015219.1 or WP_099053008.1

25. Pyridoxine 5'-phosphate synthase
   1-deoxy-D-xylulose 5-phosphate + NAD+ + O-Phospho-4-hydroxy-L-threonine => CO2 + H+ + 2 H2O + NADH + Pyridoxine 5'-phosphate + Phosphate  (cytosol)

26. Pyridoxine 5'-phosphate oxidase, EC 1.4.3.5
   O2 + Pyridoxine 5'-phosphate => Hydrogen peroxide + Pyridoxal 5'-phosphate  (cytosol)
   Genes: WP_067315847.1

27. D-alanine transaminase
   D-Alanine + Pyridoxal 5'-phosphate => Pyridoxamine 5'-phosphate + Pyruvate  (cytosol)
   Genes: WP_067299964.1 or WP_099053257.1

28. Hypothetical enyme, EC 3.1.3.74
   H2O + Pyridoxamine 5'-phosphate => Phosphate + Pyridoxamine  (cytosol)
   Genes: WP_067314903.1

29. Pyridoxamine 5'-phosphate oxidase, EC 1.4.3.5
   H2O + O2 + Pyridoxamine 5'-phosphate => Hydrogen peroxide + Ammonium + Pyridoxal 5'-phosphate  (cytosol)
   Genes: WP_067315847.1

30. Alanine transaminase
   L-Alanine + Pyridoxal 5'-phosphate => Pyridoxamine 5'-phosphate + Pyruvate  (cytosol)
   Genes: WP_067299964.1 or WP_099053257.1

31. Pyridoxal 5-phosphate phosphatase, EC 3.1.3.74
   H2O + Pyridoxal 5'-phosphate => Phosphate + Pyridoxal  (cytosol)
   Genes: WP_067299786.1 or WP_067314903.1 or WP_099053247.1

32. Pyridoxal kinase, EC 2.7.1.35
   ATP + Pyridoxal => ADP + H+ + Pyridoxal 5'-phosphate  (cytosol)

33. Pyridoxine 5-phosphate phosphatase, EC 3.1.3.74
   H2O + Pyridoxine 5'-phosphate => Phosphate + Pyridoxine  (cytosol)
   Genes: WP_067314903.1 or WP_099053247.1

34. Pyridoxine kinase, EC 2.7.1.35
   ATP + Pyridoxine => ADP + H+ + Pyridoxine 5'-phosphate  (cytosol)

35. Thiazole phosphate synthesis
   ATP + L-Cysteine + 1-deoxy-D-xylulose 5-phosphate + L-Tyrosine => 4-Methyl-5-(2-phosphoethyl)-thiazole + L-Alanine + AMP + CO2 + H+ + H2O + Diphosphate + 4-Hydroxy-benzyl alcohol  (cytosol)
   Genes: WP_067313582.1 or WP_067313585.1

36. Thiamine-phosphate diphosphorylase, EC 2.5.1.3
   2-Methyl-4-amino-5-hydroxymethylpyrimidine diphosphate + 4-Methyl-5-(2-phosphoethyl)-thiazole + H+ => Diphosphate + Thiamin monophosphate  (cytosol)
   Genes: WP_067301275.1 or WP_067313574.1

37. Thiamine-phosphate kinase, EC 2.7.4.16
   ATP + Thiamin monophosphate => ADP + Thiamine diphosphate  (cytosol)
   Genes: WP_067301273.1

38. Acidphosphatase, EC 3.1.3.2
   2 H2O + Thiamine diphosphate => H+ + 2 Phosphate + Thiamin  (cytosol)
   Genes: WP_067315137.1

39. Thiamine kinase, EC 2.7.1.89
   ATP + Thiamin => ADP + H+ + Thiamin monophosphate  (cytosol)

40. Gamma-glutamylcysteine synthetase, EC 6.3.2.2
   ATP + L-Cysteine + L-Glutamate => ADP + Gamma-L-Glutamyl-L-cysteine + H+ + Phosphate  (cytosol)
   Genes: WP_067304696.1

41. Glutathione synthetase, EC 6.3.2.3
   ATP + Gamma-L-Glutamyl-L-cysteine + Glycine => ADP + Reduced glutathione + H+ + Phosphate  (cytosol)

42. Formaldehyde glutathione ligase (spontaneous), EC 4.4.1.22
   Formaldehyde + Reduced glutathione <=> Hydroxymethylglutathione  (cytosol)
   Genes: none (spontaneous)

43. Formaldehyde dehydrogenase, EC 1.1.1, 1.1.1.284
   Hydroxymethylglutathione + NAD+ <=> S-Formylglutathione + H+ + NADH  (cytosol)
   Genes: WP_067312834.1 or WP_067315783.1

44. S-Formylglutathione hydralase, EC 3.1.2.12
   S-Formylglutathione + H2O => Formate + Reduced glutathione + H+  (cytosol)

45. Glutathione oxidoreductase, EC 1.8.1.7
   Oxidized glutathione + H+ + NADPH <=> 2 Reduced glutathione + NADP+  (cytosol)
   Genes: WP_067314810.1

46. Glutamyl-tRNA synthetase, EC 6.1.1.24
   ATP + L-Glutamate + TRNA (Glu) => AMP + L-Glutamyl-tRNA(Glu) + Diphosphate  (cytosol)

47. Glutamyl-tRNA reductase, EC 1.2.1.70
   L-Glutamyl-tRNA(Glu) + H+ + NADPH => L-Glutamate 1-semialdehyde + NADP+ + TRNA (Glu)  (cytosol)
   Genes: WP_067299684.1

48. Glutamate-1-semialdehyde aminotransferase, EC 5.4.3.8
   L-Glutamate 1-semialdehyde <=> 5-Amino-4-oxopentanoate  (cytosol)
   Genes: WP_067299714.1 or WP_067311150.1

49. Porphobilinogen synthase, EC 4.2.1.24
   2 5-Amino-4-oxopentanoate => H+ + 2 H2O + Porphobilinogen  (cytosol)
   Genes: WP_067299688.1

50. Hydroxymethylbilane synthase, EC 4.3.1.8
   H2O + 4 Porphobilinogen => Hydroxymethylbilane + 4 Ammonium  (cytosol)
   Genes: WP_067299685.1 or WP_067309245.1

51. Uroporphyrinogen-III synthase, EC 4.2.1.75
   Hydroxymethylbilane => H2O + Uroporphyrinogen III  (cytosol)
   Genes: WP_067299686.1 or WP_067315085.1

52. Uroporphyrinogen methyltransferase, EC 2.1.1.107
   2 S-Adenosyl-L-methionine + Uroporphyrinogen III => 2 S-Adenosyl-L-homocysteine + Dihydrosirohydrochlorin + H+  (cytosol)
   Genes: WP_067312537.1

53. Sirohydrochlorin dehydrogenase (NAD), EC 1.3.1.76
   Dihydrosirohydrochlorin + NAD+ => H+ + NADH + Sirohydrochlorin  (cytosol)
   Genes: WP_067312537.1

54. Sirohydrochlorin ferrochelatase, EC 4.99.1.4
   Fe2+ + Sirohydrochlorin => 3 H+ + Siroheme  (cytosol)
   Genes: WP_067312537.1

55. SHCHD3
   Dihydrosirohydrochlorin + NAD+ => H+ + NADH + Sirohydrochlorin 2  (cytosol)
   Genes: WP_067312537.1

56. Uroporphyrinogen decarboxylase (uroporphyrinogen III), EC 4.1.1.37
   4 H+ + Uroporphyrinogen III => 4 CO2 + Coproporphyrinogen III  (cytosol)
   Genes: WP_067302490.1

57. Coproporphyrinogen oxidase (O2 required), EC 1.3.3.3
   Coproporphyrinogen III + 2 H+ + O2 => 2 CO2 + 2 H2O + Protoporphyrinogen IX  (cytosol)
   Genes: WP_067318331.1

58. Protoporphyrinogen oxidase (aerobic), EC 1.3.3.4
   1.5 O2 + Protoporphyrinogen IX => 3 H2O + Protoporphyrin  (cytosol)
   Genes: WP_067302498.1 or WP_067309750.1

59. Ferrochelatase, EC 4.99.1.1
   Fe2+ + Protoporphyrin => 2 H+ + Protoheme  (cytosol)
   Genes: WP_067301946.1

60. O-Phospho-4-hydroxy-L-threonine:2-oxoglutarate aminotransferase, EC 2.6.1.52
   L-Glutamate + 2-Oxo-3-hydroxy-4-phosphobutanoate <=> 2-Oxoglutarate + O-Phospho-4-hydroxy-L-threonine  (cytosol)
   Genes: WP_067315889.1

61. 2-succinyl-5-enolpyruvyl-6-hydroxy-3-cyclohexene-1-carboxylate synthase, EC 2.2.1.9
   2-Oxoglutarate + H+ + Isochorismate => 2-succinyl-5-enolpyruvyl-6-hydroxy-3-cyclohexene-1-carboxylate + CO2  (cytosol)

62. 2-succinyl-6-hydroxy-2,4-cyclohexadiene 1-carboxylate synthase, EC 4.2.99.20
   2-succinyl-5-enolpyruvyl-6-hydroxy-3-cyclohexene-1-carboxylate => 2-Succinyl-6-hydroxy-2,4-cyclohexadiene-1-carboxylate + Pyruvate  (cytosol)
   Genes: WP_067299394.1

63. O-succinylbenzoate-CoA synthase, EC 4.2.1.113
   2-Succinyl-6-hydroxy-2,4-cyclohexadiene-1-carboxylate => H2O + O-Succinylbenzoate  (cytosol)
   Genes: WP_067304540.1 or WP_067315046.1

64. O-succinylbenzoate-CoA ligase, EC 6.2.1.26
   ATP + CoA + O-Succinylbenzoate => AMP + Diphosphate + O-Succinylbenzoyl-CoA  (cytosol)
   Genes: WP_067302336.1

65. 4-Hydroxy-L-threonine synthase, EC 4.2.3.1
   H2O + O-Phospho-4-hydroxy-L-threonine => 4-Hydroxy-L-threonine + Phosphate  (cytosol)
   Genes: WP_067300584.1

66. 4-Hydroxy-L-threonine kinase, EC 2.7.1
   4-Hydroxy-L-threonine + ATP => ADP + H+ + O-Phospho-4-hydroxy-L-threonine  (cytosol)

67. S-adenosylmethione:2-demethylmenaquinone methyltransferase
   2-Demethylmenaquinone 8 + S-Adenosyl-L-methionine => S-Adenosyl-L-homocysteine + H+ + Menaquinone 8  (cytosol)
   Genes: WP_067303592.1

68. 4-amino-2-methyl-5-phosphomethylpyrimidine synthetase
   5-amino-1-(5-phospho-D-ribosyl)imidazole + H2O => 4-Amino-2-methyl-5-phosphomethylpyrimidine + 2 Formate + 4 H+  (cytosol)
   Genes: WP_067316625.1

69. Phosphomethylpyrimidine kinase, EC 2.7.4.7
   4-Amino-2-methyl-5-phosphomethylpyrimidine + ATP => 2-Methyl-4-amino-5-hydroxymethylpyrimidine diphosphate + ADP  (cytosol)
   Genes: WP_067301275.1

70. 4-amino-2-methyl-5-phosphomethylpyrimidine synthetase
   5-amino-1-(5-phospho-D-ribosyl)imidazole + H2O + NAD+ => 4-Amino-2-methyl-5-phosphomethylpyrimidine + 2 Formate + 3 H+ + NADH  (cytosol)
   Genes: WP_067316625.1

71. 5-amino-6-(5-phosphoribosylamino)uracil reductase, EC 1.1.1.193
   5-Amino-6-(5'-phosphoribosylamino)uracil + H+ + NADPH => 5-Amino-6-(5'-phosphoribitylamino)uracil + NADP+  (cytosol)
   Genes: WP_079146653.1

72. Pyrimidine phosphatase, EC 3.1.3.-
   5-Amino-6-(5'-phosphoribitylamino)uracil + H2O => 4-(1-D-Ribitylamino)-5-aminouracil + Phosphate  (cytosol)

73. Riboflavin synthase, EC 2.5.1.78
   4-(1-D-Ribitylamino)-5-aminouracil + 3,4-dihydroxy-2-butanone 4-phosphate => 6,7-Dimethyl-8-(1-D-ribityl)lumazine + 2 H2O + Phosphate  (cytosol)
   Genes: WP_067312291.1 and WP_067312299.1

74. Riboflavin synthase, EC 2.5.1.9
   2 6,7-Dimethyl-8-(1-D-ribityl)lumazine => 4-(1-D-Ribitylamino)-5-aminouracil + Riboflavin  (cytosol)
   Genes: WP_067312291.1 and WP_067312299.1

75. Riboflavin kinase, EC 2.7.1.26
   ATP + Riboflavin => ADP + FMN + H+  (cytosol)
   Genes: WP_067301572.1 or WP_067310801.1

76. FMN adenylyltransferase, EC 2.7.7.2
   ATP + FMN + H+ => FAD + Diphosphate  (cytosol)
   Genes: WP_067301572.1

77. FMN reductase, EC 1.5.1.42
   FMN + H+ + NADH => Reduced FMN + NAD+  (cytosol)
   Genes: WP_067304432.1 or WP_067314422.1

78. FMN reductase, EC 1.5.1.39
   FMN + H+ + NADPH => Reduced FMN + NADP+  (cytosol)
   Genes: WP_067304432.1

79. Aspartate 1-decarboxylase, EC 4.1.1.15
   L-Aspartate + H+ => Beta-Alanine + CO2  (cytosol)
   Genes: WP_067303329.1 or WP_067304458.1 or WP_067314444.1 or WP_067314808.1

80. Pantothenate synthase, EC 6.3.2.1
   Beta-Alanine + ATP + (R)-Pantoate => AMP + H+ + (R)-Pantothenate + Diphosphate  (cytosol)
   Genes: WP_067299633.1 or WP_067312933.1

81. Pantothenate kinase, EC 2.7.1.33
   ATP + (R)-Pantothenate => D-4'-Phosphopantothenate + ADP + H+  (cytosol)
   Genes: WP_067299636.1 or WP_099052998.1

82. Phosphopantothenate-cysteine ligase, EC 6.3.2.5
   D-4'-Phosphopantothenate + CTP + L-Cysteine => N-((R)-4-Phosphopantothenoyl)-L-cysteine + CMP + H+ + Diphosphate  (cytosol)
   Genes: WP_067305171.1 or WP_099053164.1

83. Phosphopantothenoylcysteine decarboxylase, EC 4.1.1.36
   N-((R)-4-Phosphopantothenoyl)-L-cysteine + H+ => CO2 + Pantetheine 4'-phosphate  (cytosol)
   Genes: WP_067305171.1 or WP_099053164.1

84. Pantetheine-phosphate adenylyltransferase, EC 2.7.7.3
   ATP + H+ + Pantetheine 4'-phosphate => Dephospho-CoA + Diphosphate  (cytosol)
   Genes: WP_067307300.1 or WP_079146588.1

85. Dephospho-CoA kinase, EC 2.7.1.24
   ATP + Dephospho-CoA => ADP + CoA + H+  (cytosol)
   Genes: WP_067313379.1

86. L-aspartate oxidase, EC 1.5.99
   L-Aspartate + Fumarate => H+ + Iminoaspartate + Succinate  (cytosol)
   Genes: WP_067299634.1

87. Quinolinate synthase, EC 2.5.1.72
   Dihydroxyacetone phosphate + Iminoaspartate => 2 H2O + Phosphate + Quinolinate  (cytosol)
   Genes: WP_067313662.1

88. Nicotinate-nucleotide diphosphorylase (carboxylating), EC 2.4.2.19
   2 H+ + 5-Phospho-alpha-D-ribose 1-diphosphate + Quinolinate => CO2 + Nicotinate D-ribonucleotide + Diphosphate  (cytosol)
   Genes: WP_067299635.1

89. Biotin synthase, EC 2.8.1.6
   Dethiobiotin + 2 Sulfur <=> Biotin + Hydrogen sulfide  (cytosol)
   Genes: WP_067311415.1

90. Cobinamide adenyltransferase, EC 2.5.1.17
   ATP + Cobinamide + H+ <=> Adenosyl cobinamide + Inorganic triphosphate  (cytosol)
   Genes: WP_067313110.1

91. Cob(I)alamin adenosyltransferase, EC 2.5.1.17
   ATP + Cob(I)alamin + H+ <=> Adenosylcobalamin + Inorganic triphosphate  (cytosol)
   Genes: WP_067313110.1

92. Cobinamide adenyltransferase
   ATP + Cobinamide + H2O => Adenosyl cobinamide + Phosphate + Diphosphate  (cytosol)

93. Cob(I)alamin adenosyltransferase, EC 2.5.1.17
   ATP + Cob(I)alamin + H2O => Adenosylcobalamin + Phosphate + Diphosphate  (cytosol)

94. 3,4-Dihydroxy-2-butanone-4-phosphate synthase, EC 4.1.99.12
   D-Ribulose 5-phosphate => 3,4-dihydroxy-2-butanone 4-phosphate + Formate + H+  (cytosol)
   Genes: WP_067303792.1 or WP_067316270.1

95. Erythrose 4-phosphate dehydrogenase, EC 1.2.1.72
   D-Erythrose 4-phosphate + H2O + NAD+ <=> 4-Phospho-D-erythronate + 2 H+ + NADH  (cytosol)
   Genes: WP_067308815.1

96. Erythronate 4-phosphate (4per) dehydrogenase, EC 1.1.1.290
   4-Phospho-D-erythronate + NAD+ <=> H+ + NADH + 2-Oxo-3-hydroxy-4-phosphobutanoate  (cytosol)
   Genes: WP_067299577.1

97. Glutathione hydralase (periplasmic), EC 3.4.19, 3.4.19.13
   Reduced glutathione + H2O => Cys-Gly + L-Glutamate  (periplasm)

98. GTP cyclohydrolase I, EC 3.5.4.16
   GTP + H2O => 2-Amino-4-hydroxy-6-(erythro-1,2,3-trihydroxypropyl)dihydropteridine triphosphate + Formate + H+  (cytosol)
   Genes: WP_067299615.1 or WP_067310214.1 or WP_067311642.1

99. Dihydroneopterin triphosphate pyrophosphatase, EC 3.6.1.67
   2-Amino-4-hydroxy-6-(erythro-1,2,3-trihydroxypropyl)dihydropteridine triphosphate + H2O => Dihydroneopterin monophosphate + H+ + Diphosphate  (cytosol)
   Genes: WP_067299776.1 or WP_067300174.1 or WP_067310613.1 or WP_067312174.1 or WP_099053212.1

100. Dihydroneopterin monophosphate dephosphorylase, EC 3.6.1.-
   Dihydroneopterin monophosphate + H2O => Dihydroneopterin + Phosphate  (cytosol)
   Genes: WP_067299536.1 or WP_067299776.1

101. Dihydroneopterin aldolase reversible, EC 4.1.2.25
   Dihydroneopterin <=> 6-hydroxymethyl dihydropterin + Glycolaldehyde  (cytosol)
   Genes: WP_067299618.1

102. 6-hydroxymethyl-dihydropterin pyrophosphokinase, EC 2.7.6.3
   6-hydroxymethyl dihydropterin + ATP => 6-hydroxymethyl-dihydropterin pyrophosphate + AMP + H+  (cytosol)
   Genes: WP_067299617.1

103. GTP diphosphokinase, EC 2.7.6.5
   ATP + GTP => AMP + Guanosine 3'-diphosphate 5'-triphosphate + H+  (cytosol)
   Genes: WP_067312469.1

104. Guanosine 3'-diphosphate 5'-triphosphate 3'-diphosphatase, EC 3.1.7.2
   Guanosine 3'-diphosphate 5'-triphosphate + H2O => GTP + Diphosphate  (cytosol)
   Genes: WP_067315307.1

105. Guanosine-5'-triphosphate,3'-diphosphate diphosphatase, EC 3.6.1.40
   Guanosine 3'-diphosphate 5'-triphosphate + H2O => H+ + Phosphate + Guanosine 3',5'-bis(diphosphate)  (cytosol)

106. Guanosine-3',5'-bis(diphosphate) 3'-diphosphatase, EC 3.1.7.2
   H2O + Guanosine 3',5'-bis(diphosphate) => GDP + Diphosphate  (cytosol)
   Genes: WP_067314481.1 or WP_067315307.1

107. Hydroxymethylpyrimidine kinase (ATP), EC 2.7.1.49
   4-Amino-5-hydroxymethyl-2-methylpyrimidine + ATP => 4-Amino-2-methyl-5-phosphomethylpyrimidine + ADP + H+  (cytosol)
   Genes: WP_067301275.1

108. Isochorismate synthase, EC 5.4.4.2
   Chorismate <=> Isochorismate  (cytosol)

109. Isochorismatase, EC 3.3.2.1
   H2O + Isochorismate => 2,3-Dihydro-2,3-dihydroxybenzoate + Pyruvate  (cytosol)

110. 2,3-dihydro-2,3-dihydroxybenzoate dehydrogenase, EC 1.3.1.28
   2,3-Dihydro-2,3-dihydroxybenzoate + NAD+ <=> 2,3-Dihydroxybenzoate + H+ + NADH  (cytosol)
   Genes: WP_067303306.1 or WP_067303308.1 or WP_067313017.1 or WP_067314203.1 or WP_079146582.1

111. 2,3-dihydroxybenzoate adenylate synthase, EC 2.7.7.58
   2,3-Dihydroxybenzoate + ATP + H+ => (2,3-Dihydroxybenzoyl)adenylate + Diphosphate  (cytosol)
   Genes: WP_067314269.1

112. Enterochelin synthase
   3 (2,3-Dihydroxybenzoyl)adenylate + 3 L-seryl-AMP => 6 AMP + Enterochelin + 9 H+  (cytosol)
   Genes: WP_067314854.1

113. Lipoyl(octanoyl) transferase
   H+ + Octanoyl-ACP (n-C8:0ACP) => Acyl carrier protein + Octanoate (protein bound)  (cytosol)
   Genes: WP_067313715.1

114. Lipoate synthase
   [4Fe-4S] iron-sulfur cluster + 2 S-Adenosyl-L-methionine + H+ + NAD+ + Octanoate (protein bound) => [2Fe-2S] iron-sulfur cluster + 2 5'-Deoxyadenosine + 2 Fe2+ + Lipoate (protein bound) + 2 L-Methionine + NADH  (cytosol)
   Genes: WP_067313717.1

115. Biotin synthase
   [2Fe-2S] iron-sulfur cluster + S-Adenosyl-L-methionine + Dethiobiotin => [2Fe-1S] desulfurated iron-sulfur cluster + Biotin + 5'-Deoxyadenosine + H+ + L-Methionine  (cytosol)

116. ISC [2Fe-2S] regeneration
   [2Fe-1S] desulfurated iron-sulfur cluster + IscS with bound sulfur + IscU scaffold protein => 4 H+ + IscS sulfur acceptor protein + IscU with bound [2Fe-2S] cluster  (cytosol)
   Genes: WP_067313223.1 and WP_079147185.1

117. ISC Cysteine desulfuration
   L-Cysteine + IscS sulfur acceptor protein => L-Alanine + IscS with bound sulfur  (cytosol)
   Genes: WP_067301072.1 or WP_079147185.1

118. ISC [2Fe-2S] Synthesis II
   FADH2 + 2 Fe2+ + 2 IscS with bound sulfur + IscU with bound [2Fe-2S] cluster => FAD + 6 H+ + 2 IscS sulfur acceptor protein + IscU with two bound [2Fe-2S] clusters  (cytosol)

119. ISC [4Fe-4S] Reduction
   FADH2 + 2 H+ + IscU with two bound [2Fe-2S] clusters => FAD + IscU with bound [4Fe-4S] cluster  (cytosol)
   Genes: WP_067313223.1

120. ISC [4Fe-4S] Transfer
   4 H+ + IscU with bound [4Fe-4S] cluster => [4Fe-4S] iron-sulfur cluster + IscU scaffold protein  (cytosol)
   Genes: WP_016435777.1 and WP_067313223.1

121. ISC [2Fe-2S] Transfer
   4 H+ + IscU with bound [2Fe-2S] cluster => [2Fe-2S] iron-sulfur cluster + IscU scaffold protein  (cytosol)
   Genes: WP_016435777.1 and WP_067313223.1

122. 5'-deoxyadenosine nuclosidase
   5'-Deoxyadenosine + H2O => 5'-deoxyribose + Adenine  (cytosol)

123. 3-methyl-2-oxobutanoate hydroxymethyltransferase, EC 2.1.2.11
   3-Methyl-2-oxobutanoate + H2O + 5,10-Methylenetetrahydrofolate => 2-Dehydropantoate + 5,6,7,8-Tetrahydrofolate  (cytosol)
   Genes: WP_067313808.1

124. 2-dehydropantoate 2-reductase, EC 1.1.1.169
   2-Dehydropantoate + H+ + NADPH => NADP+ + (R)-Pantoate  (cytosol)
   Genes: WP_067301141.1 or WP_067310018.1 or WP_067314000.1

125. NAD diphosphatase, EC 3.6.1.9
   H2O + NAD+ => AMP + 2 H+ + NMN  (cytosol)
   Genes: WP_067300298.1 or WP_067301091.1

126. NMN nucleosidase, EC 3.2.2.14
   H2O + NMN => H+ + Nicotinamide + Alpha-D-Ribose 5-phosphate  (cytosol)

127. Nicotinamidase, EC 3.5.1.19
   H2O + Nicotinamide => Nicotinate + Ammonium  (cytosol)
   Genes: WP_067305261.1 or WP_067315025.1

128. NAD kinase, EC 2.7.1.23
   ATP + NAD+ => ADP + H+ + NADP+  (cytosol)
   Genes: WP_067305976.1 or WP_067312977.1

129. Nmn hydrolysis, EC 3.1.3.5
   H2O + NMN => Phosphate + N Ribosylnicotinamide C11H15N2O5  (extracellular space)
   Genes: WP_067311639.1

130. Octanoate non-lipoylated apo domain ligase
   ATP + H+ + Octanoate (n-C8:0) => AMP + Octanoate (protein bound) + Diphosphate  (cytosol)
   Genes: WP_067303424.1

131. Ribosylnicotinamide kinase, EC 2.7.1.22
   ATP + N Ribosylnicotinamide C11H15N2O5 => ADP + H+ + NMN  (cytosol)
   Genes: WP_067308032.1

132. (L-seryl)adenylate synthase
   ATP + H+ + L-Serine <=> Diphosphate + L-seryl-AMP  (cytosol)
   Genes: WP_067302103.1 or WP_067302108.1